Dimethylallyl diphosphate biosynthesis in Rhodobacter ferrooxidans

Class: Isoprenoid biosynthesis. Proteins placed by automatic annotation (unreviewed entries).

Sub-pathway: dimethylallyl diphosphate from (2E)-4-hydroxy-3-methylbutenyl diphosphate
Step 1 of 1: 4-hydroxy-3-methylbut-2-enyl diphosphate reductase (EC 1.17.7.4). Genes: ispH (Rsw2DRAFT_0961, C8RYT3)
  isopentenyl diphosphate + 2 oxidized [2Fe-2S]-[ferredoxin] + H2O = (2E)-4-hydroxy-3-methylbut-2-enyl diphosphate + 2 reduced [2Fe-2S]-[ferredoxin] + 2 H(+) [RHEA:24488]
  dimethylallyl diphosphate + 2 oxidized [2Fe-2S]-[ferredoxin] + H2O = (2E)-4-hydroxy-3-methylbut-2-enyl diphosphate + 2 reduced [2Fe-2S]-[ferredoxin] + 2 H(+) [RHEA:24825]

Sub-pathway: dimethylallyl diphosphate from isopentenyl diphosphate
Step 1 of 1: isopentenyl-diphosphate Delta-isomerase (EC 5.3.3.2). Genes: idi (Rsw2DRAFT_0917, C8RYN9)
  isopentenyl diphosphate = dimethylallyl diphosphate [RHEA:23284]
